A KEGG organism pathway
Organism: Yersinia fenwicki NZRM 4767
Genes are placed on KEGG's reference pathway by orthology. The organism may not use every step.
Only part of this genome's gene assignments is listed here.

[Reactions]
* L-Asparagine => L-Aspartate. L-Asparagine + H2O <=> L-Aspartate + Ammonia (R00485, EC 3.5.1.1). Catalysed by L-asparaginase: ansB (ACF3VQ_07790), ansA (ACF3VQ_11265).

Name of this pathway: Cyanoamino acid metabolism - Yersinia fenwicki NZRM 4767
KEGG pathway yfe00460
Class: Metabolism > Metabolism of other amino acids
